MapMan bin: Carbohydrate metabolism > nucleotide sugar biosynthesis > nucleotide rhamnose biosynthesis
Species: Chenopodium quinoa
Database: MapMan bin assignment (PLAZA 5.0)
Identifier: 3.13.6
Parent bin: Carbohydrate metabolism > nucleotide sugar biosynthesis
Child terms with annotated genes: Carbohydrate metabolism > nucleotide sugar biosynthesis > nucleotide rhamnose biosynthesis > UDP-L-rhamnose synthase (RHM) (2); Carbohydrate metabolism > nucleotide sugar biosynthesis > nucleotide rhamnose biosynthesis > dTDP-rhamnose synthase (NRS-ER) (4)

Carbohydrate metabolism > nucleotide sugar biosynthesis > nucleotide rhamnose biosynthesis > UDP-L-rhamnose synthase (RHM) (2):
- LOC110694088 (trifunctional UDP-glucose 4,6-dehydratase/UDP-4-keto-6-deoxy-D-glucose 3,5-epimerase/UDP-4-keto-L-rhamnose-reductase RHM1-like)
- LOC110737867 (trifunctional UDP-glucose 4,6-dehydratase/UDP-4-keto-6-deoxy-D-glucose 3,5-epimerase/UDP-4-keto-L-rhamnose-reductase RHM1)

Carbohydrate metabolism > nucleotide sugar biosynthesis > nucleotide rhamnose biosynthesis > dTDP-rhamnose synthase (NRS-ER) (4):
AUR62010578, LOC110694088, LOC110702522, LOC110737867
